Organism: Oryza sativa Japonica Group
Source: MapMan bin assignment (MapMan store resource 541)

Genes assigned to this bin (7):
LOC_Os03g54780, LOC4331385, LOC_Os03g47470, LOC107276466, LOC4330977, LOC4341068, LOC4349130

MapMan bin: Protein modification > phosphorylation > STE protein kinase superfamily > protein kinase (MAP4K)
Identifier: 18.4.2.3
Parent bin: Protein modification > phosphorylation > STE protein kinase superfamily
